Pathway: D-Amino acid metabolism - Nematolebias whitei (Rio pearlfish)
KEGG pathway nwh00470
Organism: Nematolebias whitei (Rio pearlfish) (Eukaryotes > Animals > Fishes > other Teleostei)
Derived from the reference map by orthology, which does not show that the pathway is active here.
Class: Metabolism > Metabolism of other amino acids

Reactions
- cis-4-Hydroxy-D-proline => 1-Pyrroline-4-hydroxy-2-carboxylate. cis-4-Hydroxy-D-proline + Oxygen <=> 1-Pyrroline-4-hydroxy-2-carboxylate + Hydrogen peroxide (R04221, EC 1.4.3.3). Catalysed by D-amino-acid oxidase: 119413376.
- D-Ornithine => 5-Amino-2-oxopentanoic acid. D-Ornithine + H2O + Oxygen <=> 5-Amino-2-oxopentanoic acid + Ammonia + Hydrogen peroxide (R02457, EC 1.4.3.3). Catalysed by D-amino-acid oxidase: 119413376.
- D-Arginine => 5-Guanidino-2-oxopentanoate. D-Arginine + H2O + Oxygen <=> 5-Guanidino-2-oxopentanoate + Ammonia + Hydrogen peroxide (R02923, EC 1.4.3.3). Catalysed by D-amino-acid oxidase: 119413376.
- D-Aspartate => Oxaloacetate. D-Aspartate + H2O + Oxygen <=> Oxaloacetate + Ammonia + Hydrogen peroxide (R00359, EC 1.4.3.1). Catalysed by D-aspartate oxidase: ddo (119427778).
- D-Glutamine => D-Glutamate. D-Glutamine + H2O <=> D-Glutamate + Ammonia (R01579, EC 3.5.1.2). Catalysed by glutaminase: 119416809, glsb (119419506), glsa (119428931).
- D-Glutamate => 5-Oxo-D-proline. D-Glutamate <=> 5-Oxo-D-proline + H2O (R01583, EC 4.2.1.48). Catalysed by D-glutamate cyclase: dglucy (119427802).
- D-Serine <=> Pyruvate. D-Serine <=> Pyruvate + Ammonia (R00221, EC 4.3.1.18). Catalysed by D-serine ammonia-lyase: zgc:162816 (119414387).
- D-Proline => 1-Pyrroline-2-carboxylate. D-Proline + Oxygen <=> 1-Pyrroline-2-carboxylate + Hydrogen peroxide (R02894, EC 1.4.3.3). Catalysed by D-amino-acid oxidase: 119413376.
